Organism: Lotus japonicus
Source: MapMan bin assignment (MapMan store resource 543)

Reader protein (5):
lotjagi2g1v0452300 lotjagi3g1v0010700 lotjagi3g1v0162700 lotjagi3g1v0358000 lotjagi5g1v0211400

Ribonuclease (4):
lotjagi4g1v0161500, lotjagi2g1v0250300_lc, lotjagi2g1v0250200, lotjagi2g1v0250400

Type-1A topoisomerase (1):
lotjagi6g1v0103100

Plastidial hybrid helicase (1):
lotjagi5g1v0181900

MapMan bin: RNA biosynthesis > RNA polymerase II-dependent transcription > transcription termination > R-loop removal
Identifier: 15.3.6.2
Parent bin: RNA biosynthesis > RNA polymerase II-dependent transcription > transcription termination
Child terms with annotated genes: RNA biosynthesis > RNA polymerase II-dependent transcription > transcription termination > R-loop removal > R-loop reader protein (ALBA1/2) (5); RNA biosynthesis > RNA polymerase II-dependent transcription > transcription termination > R-loop removal > ribonuclease (RNH1) (4); RNA biosynthesis > RNA polymerase II-dependent transcription > transcription termination > R-loop removal > type-1A topoisomerase (TOP3b) (1); RNA biosynthesis > RNA polymerase II-dependent transcription > transcription termination > R-loop removal > plastidial DNA:RNA hybrid helicase (RHON1) (1)
